Organism: Hordeum vulgare
Source: MapMan bin assignment (PLAZA 5.0)

Genes assigned to this bin (1):
- Horvu_MOREX_3H01G577600

MapMan bin: Redox homeostasis > thiol-based redox regulation > thioredoxin activities > F-type thioredoxin
Identifier: 10.4.3.1
Parent bin: Redox homeostasis > thiol-based redox regulation > thioredoxin activities
